Molybdopterin biosynthesis in Paenibacillus nuruki

Class: Cofactor biosynthesis. Proteins placed by automatic annotation (unreviewed entries).

Member: molybdopterin molybdotransferase (EC 2.10.1.1). Genes: moeA (PTI45_02739, A0A1E3L4M8)
  adenylyl-molybdopterin + molybdate = Mo-molybdopterin + AMP + H(+) [RHEA:35047]
Member: GTP 3',8-cyclase (EC 4.1.99.22). Genes: moaA (PTI45_04710, A0A1E3KWR4), moaA (PTI45_02727, A0A1E3L2B5)
  GTP + AH2 + S-adenosyl-L-methionine = (8S)-3',8-cyclo-7,8-dihydroguanosine 5'-triphosphate + 5'-deoxyadenosine + L-methionine + A + H(+) [RHEA:49576]
Member: cyclic pyranopterin monophosphate synthase (EC 4.6.1.17). Genes: moaC (PTI45_00679, A0A1E3L8C6)
  (8S)-3',8-cyclo-7,8-dihydroguanosine 5'-triphosphate = cyclic pyranopterin phosphate + diphosphate [RHEA:49580]
Other members. Genes: PTI45_01880 (A0A1E3L5X9)
